A KEGG organism pathway
Organism: Flavobacterium acetivorans (Prokaryotes > Bacteria > Bacteroidota > Flavobacterium)
Projected from a reference pathway through KEGG orthologs, so not all of it need apply to this organism.
Only part of this genome's gene assignments is listed here.

Reactions
  Acetyl-CoA => Malonyl-CoA. ATP + Acetyl-CoA + HCO3- <=> ADP + Orthophosphate + Malonyl-CoA (R00742, EC 6.4.1.2). Catalysed by acetyl-CoA carboxylase, biotin carboxylase subunit: accC (LNP19_03150); acetyl-CoA carboxylase carboxyl transferase subunit beta: accD (LNP19_02670); acetyl-CoA carboxylase biotin carboxyl carrier protein: accB (LNP19_03155).
  (S)-Methylmalonyl-CoA => (R)-Methylmalonyl-CoA. (R)-Methylmalonyl-CoA <=> (S)-Methylmalonyl-CoA (R02765, EC 5.1.99.1). Catalysed by methylmalonyl-CoA/ethylmalonyl-CoA epimerase: mce (LNP19_03305).
  Succinate <=> Fumarate. Quinone + Succinate <=> Hydroquinone + Fumarate (R02164, EC 1.3.5.1). Catalysed by succinate dehydrogenase flavoprotein subunit: LNP19_03340.
  Fumarate <=> (S)-Malate. (S)-Malate <=> Fumarate + H2O (R01082, EC 4.2.1.2). Catalysed by fumarate hydratase, class II: fumC (LNP19_09595).
  Pyruvate => Oxaloacetate. ATP + Pyruvate + HCO3- <=> ADP + Orthophosphate + Oxaloacetate (R00344, EC 6.4.1.1). Catalysed by pyruvate carboxylase subunit A: accC (LNP19_08260).
  Oxaloacetate => (S)-Malate. (S)-Malate + NAD+ <=> Oxaloacetate + NADH + H+ (R00342, EC 1.1.1.37). Catalysed by malate dehydrogenase: mdh (LNP19_15165).
  Succinate => Succinyl-CoA. ATP + Succinate + CoA <=> ADP + Orthophosphate + Succinyl-CoA (R00405, EC 6.2.1.5). Catalysed by succinyl-CoA synthetase alpha subunit: sucD (LNP19_12045); succinyl-CoA synthetase beta subunit: sucC (LNP19_07840).
  5,10-Methylenetetrahydrofolate => 5-Methyltetrahydrofolate. 5-Methyltetrahydrofolate + NAD+ <=> 5,10-Methylenetetrahydrofolate + NADH + H+ (R07168, EC 1.5.1.54). Catalysed by methylenetetrahydrofolate reductase (NADH): metF (LNP19_02475).
  Acetyl-CoA <=> Acetyl phosphate. Acetyl-CoA + Orthophosphate <=> CoA + Acetyl phosphate (R00230, EC 2.3.1.8). Catalysed by phosphate acetyltransferase: pta (LNP19_14000).
  Acetate => Acetyl-CoA. ATP + Acetate + CoA <=> AMP + Diphosphate + Acetyl-CoA (R00235, EC 6.2.1.1). Catalysed by acetyl-CoA synthetase: acs (LNP19_12320).

The pathway described above: Carbon fixation pathways in prokaryotes - Flavobacterium acetivorans
KEGG pathway fav00720
Class: Metabolism > Energy metabolism

Modules complete in this genome
  Phosphate acetyltransferase-acetate kinase pathway, acetyl-CoA => acetate (M00579)
